Organism: Brassica rapa
Source: MapMan bin assignment (PLAZA 5.0)

Genes assigned to this bin (12):
BraA03t11087Z, BraA03t13265Z, BraA03t13525Z, BraA03t13894Z, BraA04t18028Z, BraA05t20230Z, BraA05t21886Z, BraA06t23564Z, BraA06t26803Z, BraA08t34042Z, BraA09t36100Z, BraA09t41084Z

MapMan bin: Cell cycle organisation > cell cycle control > cyclin-dependent regulation > cyclin-dependent protein kinase inhibitor activities > inhibitor (KRP/ICK)
Identifier: 13.1.1.3.1
Parent bin: Cell cycle organisation > cell cycle control > cyclin-dependent regulation > cyclin-dependent protein kinase inhibitor activities
